A KEGG organism pathway
Organism: Pontibacter actiniarum (Prokaryotes > Bacteria > Bacteroidota > Pontibacter)
Derived from the reference map by orthology, which does not show that the pathway is active here.
Only part of this genome's gene assignments is listed here.

Reactions
Trinitrotoluene => 4-Hydroxylamino-2,6-dinitrotoluene. Trinitrotoluene + 2 NADPH + 2 H+ <=> 4-Hydroxylamino-2,6-dinitrotoluene + 2 NADP+ + H2O (R08014, EC 1.-.-.-). Catalysed by N-ethylmaleimide reductase: CA264_18315.
Trinitrotoluene => 4-Hydroxylamino-2,6-dinitrotoluene. Trinitrotoluene + 2 NADH + 2 H+ <=> 4-Hydroxylamino-2,6-dinitrotoluene + 2 NAD+ + H2O (R08017, EC 1.-.-.-). Catalysed by N-ethylmaleimide reductase: CA264_18315.
Trinitrotoluene => 2-Hydroxylamino-4,6-dinitrotoluene. Trinitrotoluene + 2 NADH + 2 H+ <=> 2-Hydroxylamino-4,6-dinitrotoluene + 2 NAD+ + H2O (R08042, EC 1.-.-.-). Catalysed by N-ethylmaleimide reductase: CA264_18315.

Name of this pathway: Nitrotoluene degradation - Pontibacter actiniarum
KEGG pathway pact00633
Class: Metabolism > Xenobiotics biodegradation and metabolism
